Lipopolysaccharide biosynthesis in Tenuifilum thalassicum

Class: Bacterial outer membrane biogenesis. Proteins placed by automatic annotation (unreviewed entries).

Member: 3-deoxy-8-phosphooctulonate synthase (EC 2.5.1.55). Genes: kdsA (FHG85_06740, A0A7D3XV86)
  D-arabinose 5-phosphate + phosphoenolpyruvate + H2O = 3-deoxy-alpha-D-manno-2-octulosonate-8-phosphate + phosphate [RHEA:14053]
